Organism: Polaribacter aquimarinus. Proteins placed by automatic annotation (unreviewed entries).

Sub-pathway: L-serine from 3-phospho-D-glycerate
Step 1 of 3: phosphoglycerate dehydrogenase (EC 1.1.1.95); 2-oxoglutarate reductase (EC 1.1.1.399). Genes: DIS07_01180 (A0A2U2JDT2)
  (2R)-3-phosphoglycerate + NAD(+) = 3-phosphooxypyruvate + NADH + H(+) [RHEA:12641]
  (R)-2-hydroxyglutarate + NAD(+) = 2-oxoglutarate + NADH + H(+) [RHEA:49612]
Step 2 of 3: phosphoserine transaminase (EC 2.6.1.52). Genes: serC (DIS07_13315, A0A2U2J7R2)
  O-phospho-L-serine + 2-oxoglutarate = 3-phosphooxypyruvate + L-glutamate [RHEA:14329]
  4-(phosphooxy)-L-threonine + 2-oxoglutarate = (R)-3-hydroxy-2-oxo-4-phosphooxybutanoate + L-glutamate [RHEA:16573]

Pathway: L-serine biosynthesis (amino-acid biosynthesis) in Polaribacter aquimarinus.
